A KEGG organism pathway
Organism: Streptococcus dysgalactiae subsp. equisimilis RE378 (Prokaryotes > Bacteria > Bacilli > Streptococcus)
Derived from the reference map by orthology, which does not show that the pathway is active here.

Genes
* recJ (GGS_1163): single-stranded-DNA-specific exonuclease [K07462; EC 3.1.-.-]
* GGS_0143: single-strand DNA-binding protein [K03111]
* ssb2 (GGS_1699): single-strand DNA-binding protein [K03111]
* recF (GGS_1965): recombination protein F [K03629]
* recO (GGS_0037): DNA repair protein [K03584]
* recR (GGS_1335): recombination protein [K06187]
* recA (GGS_1914): recombinase A [K03553]
* polA (GGS_1845): DNA polymerase I [K02335; EC 2.7.7.7]
* ruvA (GGS_1917): Holliday junction DNA helicase RuvA [K03550]
* ruvB (GGS_0055): Holliday junction DNA helicase [K03551; EC 5.6.2.4]
* GGS_1235: divergent AAA ATPase [K03655; EC 5.6.2.4]
* recD (GGS_1711): exodeoxyribonuclease V alpha chain [K03581; EC 3.1.11.5]
* dnaE (GGS_1050): DNA polymerase III subunit alpha [K02337; EC 2.7.7.7]
* polC (GGS_0229): DNA polymerase III subunit alpha [K03763; EC 2.7.7.7]
* dnaN (GGS_0002): DNA polymerase III, beta chain [K02338; EC 2.7.7.7]
* dnaX (GGS_1287): DNA polymerase III subunits gamma and tau [K02343; EC 2.7.7.7]
* holA (GGS_1320): DNA polymerase III subunit delta [K02340; EC 2.7.7.7]
* holB (GGS_0438): DNA polymerase III subunit delta [K02341; EC 2.7.7.7]
* dnaQ (GGS_1743): DNA polymerase III subunit epsilon [K02342; EC 2.7.7.7]
* priA (GGS_1528): primosomal protein N' [K04066; EC 5.6.2.4]

The pathway described above: Homologous recombination - Streptococcus dysgalactiae subsp. equisimilis RE378
KEGG pathway sda03440
Class: Genetic Information Processing > Replication and repair

Homologous recombination (HR) is essential for the accurate repair of DNA double-strand breaks (DSBs), potentially lethal lesions. HR takes place in the late S-G2 phase of the cell cycle and involves the generation of a single-stranded region of DNA, followed by strand invasion, formation of a Holliday junction, DNA synthesis using the intact strand as a template, branch migration and resolution. It is investigated that RecA/Rad51 family proteins play a central role. The breast cancer susceptibility protein Brca2 and the RecQ helicase BLM (Bloom syndrome mutated) are tumor suppressors that maintain genome integrity, at least in part, through HR.
